One subsystem of EMBL GEMs Bacteroides reticulotermitis JCM 10512, a genome-scale metabolic model of Bacteroides reticulotermitis JCM 10512: 15 reactions and 10 genes.
The model file names no subsystems; reactions are grouped by the subsystem or pathway that their identifiers have in BiGG, VMH, KEGG or MetaCyc, so a group may be only a fragment of its pathway.

1. D-alanine-D-alanine dipeptidase, EC 3.4.13.22
   D-Alanyl-D-alanine + H2O -> 2 D-Alanine  (cytosol)
   Genes: WP_081741239.1

2. D alanine D alanine dipeptidase, EC 3.4.13.22
   D-Alanyl-D-alanine + H2O -> 2 D-Alanine  (periplasm)

3. L-alanyl-gamma-L-glutamate peptidase, EC 3.4.13.18
   L-alanine-L-glutamate + H2O -> L-Alanine + L-Glutamate  (cytosol)
   Genes: WP_044162335.1

4. Murein D,D-endopeptidase (murein5px4p) (periplasm)
   H2O + Two disacharide linked murein units, pentapeptide crosslinked tetrapeptide (A2pm->D-ala) (middle of chain) -> Two linked disacharide pentapeptide and tetrapeptide murein units (uncrosslinked, middle of chain)  (periplasm)
   Genes: WP_044164806.1

5. Murein D,D-endopeptidase (murein4px4px4p) (periplasm)
   H2O + Three disacharide linked murein units (tetrapeptide crosslinked tetrapeptide (A2pm->D-ala) & tetrapeptide corsslinked tetrapeptide (A2pm->D-ala)) (middle of chain) -> Three disacharide linked murein units (tetrapeptide crosslinked tetrapeptide (A2pm->D-ala), one uncrosslinked tetrapaptide) (middle of chain)  (periplasm)
   Genes: WP_044164806.1

6. Murein lytic transglycosylase (murein4px4p4p) (periplasm)
   Three disacharide linked murein units (tetrapeptide crosslinked tetrapeptide (A2pm->D-ala), one uncrosslinked tetrapaptide) (middle of chain) -> N-Acetyl-D-glucosamine(anhydrous)N-Acetylmuramyl-tetrapeptide + Two disacharide linked murein units, tetrapeptide corsslinked tetrapeptide (A2pm->D-ala) (middle of chain)  (periplasm)
   Genes: WP_044162356.1

7. N-Acetyl-D-glucosamine(anhydrous)N-Acetylmuramyl-tetrapeptide amidase (periplasm)
   N-Acetyl-D-glucosamine(anhydrous)N-Acetylmuramyl-tetrapeptide + H2O -> L-alanine-D-glutamate-meso-2,6-diaminoheptanedioate-D-alanine + N-Acetyl-D-glucosamine(anhydrous)N-Acetylmuramic acid  (periplasm)
   Genes: WP_044164725.1

8. Tetrapeptide L,D-carboxypeptidase (periplasm)
   L-alanine-D-glutamate-meso-2,6-diaminoheptanedioate-D-alanine + H2O -> L-alanine-D-glutamate-meso-2,6-diaminoheptanedioate + D-Alanine  (periplasm)

9. Murein D,D-endopeptidase (murein4px4p) (periplasm)
   H2O + Two disacharide linked murein units, tetrapeptide corsslinked tetrapeptide (A2pm->D-ala) (middle of chain) -> Two linked disacharide tetrapeptide murein units (uncrosslinked, middle of chain)  (periplasm)
   Genes: WP_044164806.1

10. Murein lytic transglycosylase (murein4p4p) (periplasm)
   Two linked disacharide tetrapeptide murein units (uncrosslinked, middle of chain) -> 2 N-Acetyl-D-glucosamine(anhydrous)N-Acetylmuramyl-tetrapeptide  (periplasm)
   Genes: WP_044162356.1

11. Murein L,D-endopeptidase (murein3px3p) (periplasm)
   H2O + Two disacharide linked murein units, tripeptide crosslinked tripeptide (A2pm->A2pm) (middle of chain) -> Two linked disacharide tripeptide murein units (uncrosslinked, middle of chain)  (periplasm)
   Genes: WP_044160357.1 or WP_044161242.1 or WP_044162364.1 or WP_044164958.1 or WP_081741168.1

12. Murein lytic transglycosylase (murein3p3p) (periplasm)
   Two linked disacharide tripeptide murein units (uncrosslinked, middle of chain) -> 2 N-Acetyl-D-glucosamine(anhydrous)N-Acetylmuramyl-tripeptide  (periplasm)
   Genes: WP_044162356.1

13. N-Acetyl-D-glucosamine(anhydrous)N-Acetylmuramyl-tripeptide amidase (periplasm)
   N-Acetyl-D-glucosamine(anhydrous)N-Acetylmuramyl-tripeptide + H2O -> L-alanine-D-glutamate-meso-2,6-diaminoheptanedioate + N-Acetyl-D-glucosamine(anhydrous)N-Acetylmuramic acid  (periplasm)
   Genes: WP_044164725.1

14. Murein L,D-endopeptidase (murein5px3p) (periplasm)
   H2O + Two disacharide linked murein units, pentapeptide corsslinked tripeptide (A2pm->A2pm) (middle of chain) -> Two linked disacharide pentapeptide and tripeptide murein units (uncrosslinked, middle of chain)  (periplasm)
   Genes: WP_044160357.1 or WP_044161242.1 or WP_044162364.1 or WP_044164958.1 or WP_081741168.1

15. Murein lytic transglycosylase (murein4p3p) (periplasm)
   Two linked disacharide tetrapeptide and tripeptide murein units (uncrosslinked, middle of chain) -> N-Acetyl-D-glucosamine(anhydrous)N-Acetylmuramyl-tripeptide + N-Acetyl-D-glucosamine(anhydrous)N-Acetylmuramyl-tetrapeptide  (periplasm)
   Genes: WP_044162356.1

Genes: WP_044164725.1, WP_081741239.1, WP_044162335.1, WP_044164806.1, WP_044160357.1, WP_044161242.1, WP_044162364.1, WP_044164958.1, WP_081741168.1, WP_044162356.1

Subsystem: Murein Recycling